L-tyrosine biosynthesis in Aspergillus fumigatus Af293

Class: Amino-acid biosynthesis. Proteins placed by automatic annotation (unreviewed entries).

Sub-pathway: (4-hydroxyphenyl)pyruvate from prephenate (NADP(+) route)
Step 1 of 1: prephenate dehydrogenase (NADP(+)) (EC 1.3.1.13). Genes: AFUA_2G10450 (Q4X1C5)
  prephenate + NADP(+) = 3-(4-hydroxyphenyl)pyruvate + CO2 + NADPH [RHEA:21640]
